(R)-mevalonate degradation in Neptunomonas antarctica

Class: Metabolic intermediate metabolism. Proteins placed by automatic annotation (unreviewed entries).

Sub-pathway: (S)-3-hydroxy-3-methylglutaryl-CoA from (R)-mevalonate
Step 1 of 1: hydroxymethylglutaryl-CoA reductase (EC 1.1.1.88). Genes: SAMN05421760_10820 (A0A1N7N3M7)
  (R)-mevalonate + 2 NAD(+) + CoA = (3S)-3-hydroxy-3-methylglutaryl-CoA + 2 NADH + 2 H(+) [RHEA:14833]
